Organism: Cebus imitator. Proteins placed by automatic annotation (unreviewed entries).

Member: N-acetylglucosaminylphosphatidylinositol deacetylase (EC 3.5.1.89). Genes: PIGL (A0A2K5R5U1)
  a 6-(N-acetyl-alpha-D-glucosaminyl)-1-(1,2-diacyl-sn-glycero-3-phospho)-1D-myo-inositol + H2O = a 6-(alpha-D-glucosaminyl)-1-(1,2-diacyl-sn-glycero-3-phospho)-1D-myo-inositol + acetate [RHEA:11660]
Other members. Genes: PIGO (A0A2K5PM28), PIGS (A0A2K5PWN2), ENSCCAG00000023722.1 (A0A2K5Q7T9), PIGG (A0A2K5QQ78), ENSCCAG00000028020.1 (A0A2K5QWU9), PIGL (A0A2K5R5T0), ENSCCAG00000030379.1 (A0A2K5RAL8), PIGN (A0A2K5RAR6), ENSCCAG00000031120.1 (A0A2K5REU9), PIGC (A0A2K5RLS0), PIGU (A0A2K5RN75), PIGK (A0A2K5RQE8), PIGF (A0A2K5RW77), PIGH (A0A2K5S1L1), PIGV (A0A2K5SAS0), PIGP (A0A2K5SBQ0)

Pathway: glycosylphosphatidylinositol-anchor biosynthesis (glycolipid biosynthesis) in Cebus imitator.
